Naumovozyma_castellii (Yeast-Species-GEMs, models): Sulfur metabolism
Organism: Naumovozyma castellii
17 reactions and 30 genes.

- ADP + GTP + H+ -> P1-(5'-adenosyl),P4-(5'-guanosyl) tetraphosphate + phosphate in the cytoplasm. ATP adenylyltransferase (EC 2.7.7.5, 2.7.7.53), encoded by G0V546_NAUCC or G0VAV7_NAUCC. MetaNetX MNXR136085.
- GDP + GTP + H+ -> P(1),P(4)-bis(5'-guanosyl) tetraphosphate + phosphate in the cytoplasm. ATP adenylyltransferase (EC 2.7.7.5, 2.7.7.53), encoded by G0V546_NAUCC or G0VAV7_NAUCC. MetaNetX MNXR96127.
- methanethiol + O-acetyl-L-homoserine -> acetate + H+ + L-methionine in the cytoplasm. O-acetylhomoserine (thiol)-lyase (EC 2.5.1.47, 2.5.1.49), encoded by G0V6P3_NAUCC. KEGG R00651; MetaNetX MNXR95634.
- ATP + H+ + sulphate -> 5'-adenylyl sulfate + diphosphate in the cytoplasm. sulfate adenylyltransferase (EC 2.7.7.4), encoded by G0VDX4_NAUCC. KEGG R00529; MetaNetX MNXR104240.
- 5'-adenylyl sulfate + ATP -> 3'-phospho-5'-adenylyl sulfate + ADP + H+ in the cytoplasm. adenylyl-sulfate kinase (EC 2.7.1.25), encoded by G0V6G4_NAUCC. KEGG R00509; MetaNetX MNXR95159.
- 3'-phospho-5'-adenylyl sulfate + TRX1 -> adenosine 3',5'-bismonophosphate + 2 H+ + sulphite + TRX1 disulphide in the cytoplasm. phosphoadenylyl-sulfate reductase (thioredoxin) (EC 1.8.4.8), encoded by G0V745_NAUCC and G0V9B6_NAUCC. MetaNetX MNXR137297.
- 5 H+ + 3 NADPH + sulphite -> 3 H2O + hydrogen sulfide + 3 NADP(+) in the cytoplasm. sulfite reductase (NADPH2) (EC 1.8.1.2), encoded by G0VFJ7_NAUCC and G0VL21_NAUCC. MetaNetX MNXR104650.
- hydrogen sulfide + O-acetyl-L-serine -> acetate + H+ + L-cysteine in the cytoplasm. cysteine synthase (EC 2.5.1.47, 2.5.1.49), encoded by G0V6P3_NAUCC. KEGG R00897; MetaNetX MNXR97007.
- L-cysteine + O-acetyl-L-homoserine -> acetate + H+ + L-cystathionine in the cytoplasm. cystathionine gamma-synthase (EC 2.5.1.48), encoded by G0V6U0_NAUCC. KEGG R03217; MetaNetX MNXR95637.
- hydrogen sulfide + O-acetyl-L-homoserine -> acetate + H+ + L-homocysteine in the cytoplasm. O-acetylhomoserine (thiol)-lyase (EC 2.5.1.47, 2.5.1.49), encoded by G0V6P3_NAUCC. KEGG R01287; MetaNetX MNXR95631.
- ADP + H+ + sulphate -> 5'-adenylyl sulfate + phosphate in the cytoplasm. sulfate adenylyltransferase (ADP) (EC 2.7.7.5, 2.7.7.53), encoded by G0V546_NAUCC or G0VAV7_NAUCC. KEGG R00530; MetaNetX MNXR104444.
- (R)-lactate [cytoplasm] + 2 ferricytochrome c [mitochondrion] -> 2 ferrocytochrome c [mitochondrion] + pyruvate [cytoplasm]. (R)-lactate:ferricytochrome-c 2-oxidoreductase (EC 1.1.2.4, 1.1.99.-), encoded by (G0VHJ4_NAUCC and G0VIK1_NAUCC) or (G0VHJ4_NAUCC and G0VG03_NAUCC) or (G0V929_NAUCC and G0VHJ4_NAUCC) or (G0V929_NAUCC and G0VHJ4_NAUCC) or (G0VHJ4_NAUCC and G0VIK1_NAUCC) or (G0VHJ4_NAUCC and G0VG03_NAUCC). KEGG R00197; MetaNetX MNXR106428.
- 2 ferrocytochrome c + hydrogen peroxide -> 2 ferricytochrome c + 2 H2O in the mitochondrion. ferrocytochrome-c:hydrogen-peroxide oxidoreductase (EC 1.11.1.5), encoded by (G0VHJ4_NAUCC and G0VAH6_NAUCC) or (G0VHJ4_NAUCC and G0VAH6_NAUCC). KEGG R00017; MetaNetX MNXR106340.
- (R)-lactate + 2 ferricytochrome c -> 2 ferrocytochrome c + pyruvate in the mitochondrion. (R)-lactate:ferricytochrome-c 2-oxidoreductase (EC 1.1.2.4, 1.1.99.-), encoded by (G0VIK1_NAUCC and G0VHJ4_NAUCC) or (G0VIK1_NAUCC and G0VHJ4_NAUCC) or (G0VG03_NAUCC and G0VHJ4_NAUCC) or (G0VG03_NAUCC and G0VHJ4_NAUCC). KEGG R00197; MetaNetX MNXR106428.
- ferrocytochrome c [mitochondrion] + 1.266 H+ [mitochondrion] + 0.25 oxygen [mitochondrion] -> ferricytochrome c [mitochondrion] + 0.633 H+ [cytoplasm] + 0.5 H2O [mitochondrion]. ferrocytochrome-c:oxygen oxidoreductase (EC 1.9.3.1), encoded by (G0VE69_NAUCC and G0V5T0_NAUCC and G0VBM7_NAUCC and G0V5P7_NAUCC and G0VA54_NAUCC and G0VCD3_NAUCC) or (NCAS0D04760 and G0V5T0_NAUCC and G0VBM7_NAUCC and G0V5P7_NAUCC and G0VA54_NAUCC and G0VCD3_NAUCC). KEGG R00081; MetaNetX MNXR106380.
- (S)-lactate [cytoplasm] + 2 ferricytochrome c [mitochondrion] -> 2 ferrocytochrome c [mitochondrion] + pyruvate [cytoplasm]. (S)-lactate:ferricytochrome-c 2-oxidoreductase (EC 1.1.2.3), encoded by (G0VHJ4_NAUCC and NCAS0A02780) or (G0VHJ4_NAUCC and NCAS0A02780). KEGG R00196; MetaNetX MNXR106427.
- 2 ferricytochrome c [mitochondrion] + 1.266 H+ [mitochondrion] + ubiquinol-6 [mitochondrion] -> 2 ferrocytochrome c [mitochondrion] + 2.532 H+ [cytoplasm] + ubiquinone-6 [mitochondrion]. ubiquinol:ferricytochrome c reductase (EC 1.10.2.2), encoded by (G0V998_NAUCC and G0V545_NAUCC and G0VHI3_NAUCC and G0VHJ4_NAUCC and G0V6F5_NAUCC and G0VKC0_NAUCC and G0VHQ0_NAUCC and G0V9D9_NAUCC) or (G0V998_NAUCC and G0V545_NAUCC and G0VHI3_NAUCC and G0VHJ4_NAUCC and G0V6F5_NAUCC and G0VKC0_NAUCC and G0VHQ0_NAUCC and G0V9D9_NAUCC).

Genes: G0VHJ4_NAUCC, G0VIK1_NAUCC, G0VG03_NAUCC, G0V929_NAUCC, NCAS0A02780, G0V6G4_NAUCC, G0V546_NAUCC, G0VAV7_NAUCC, G0V6U0_NAUCC, G0V6P3_NAUCC, G0VAH6_NAUCC, G0VE69_NAUCC, G0V5T0_NAUCC, G0VBM7_NAUCC, G0V5P7_NAUCC, G0VA54_NAUCC, G0VCD3_NAUCC, NCAS0D04760, G0V998_NAUCC, G0V545_NAUCC, G0VHI3_NAUCC, G0V6F5_NAUCC, G0VKC0_NAUCC, G0VHQ0_NAUCC, G0V9D9_NAUCC, G0V745_NAUCC, G0V9B6_NAUCC, G0VDX4_NAUCC, G0VFJ7_NAUCC, G0VL21_NAUCC